Organism: Acinetobacter gerneri DSM 14967 = CIP 107464 = MTCC 9824. Proteins placed by automatic annotation (unreviewed entries).

Sub-pathway: phosphatidylethanolamine from CDP-diacylglycerol
Step 2 of 2: phosphatidylserine decarboxylase (EC 4.1.1.65). Genes: psd (F960_04223, N8ZDR0)
  a 1,2-diacyl-sn-glycero-3-phospho-L-serine + H(+) = a 1,2-diacyl-sn-glycero-3-phosphoethanolamine + CO2 [RHEA:20828]

Pathway: phosphatidylethanolamine biosynthesis (phospholipid metabolism) in Acinetobacter gerneri DSM 14967 = CIP 107464 = MTCC 9824.
